# Armc2
Organism: Mus musculus (translated from human by orthology)
Identifier: Q3URY6
Protein name: Armadillo repeat-containing protein 2

Regulation collected from pathway and interaction resources:
Ar (Androgen receptor) regulates transcription of Armc2 [HTRIdb; PMID 20610535]
E2f4 (Transcription factor E2F4) regulates transcription of Armc2 [HTRIdb; PMID 17531812]
Foxp3 (Forkhead box protein P3) regulates transcription of Armc2 [HTRIdb; PMID 20554955]